Organism: Zoysia japonica ssp. nagirizaki
Source: MapMan bin assignment (PLAZA 5.0)

Component MSH6 (1):
Zjn_sc00039.1.g03710.1.sm.mkhc

MapMan bin: DNA damage response > mismatch repair (MMR) > MSH2-x mismatch repair heterodimer components
Identifier: 14.7.1
Parent bin: DNA damage response > mismatch repair (MMR)
Child terms with annotated genes: DNA damage response > mismatch repair (MMR) > MSH2-x mismatch repair heterodimer components > component MSH6 (1)
